# Amino acid metabolism > biosynthesis > aspartate family > aspartate-derived amino acids > lysine

Organism: Tripterygium wilfordii
Source: MapMan bin assignment (PLAZA 5.0)

Amino acid metabolism > biosynthesis > aspartate family > aspartate-derived amino acids > lysine > hydroxy-tetrahydrodihydrodipicolinate synthase (2):
TWI14G0461, TWI23G0310

Amino acid metabolism > biosynthesis > aspartate family > aspartate-derived amino acids > lysine > hydroxy-tetrahydrodihydrodipicolinate reductase (2):
TWI63G1426, TWI34G0723

Amino acid metabolism > biosynthesis > aspartate family > aspartate-derived amino acids > lysine > LL-diaminopimelate aminotransferase (1):
TWI14G0458

Amino acid metabolism > biosynthesis > aspartate family > aspartate-derived amino acids > lysine > diaminopimelate epimerase (1):
TWI53G1005

Amino acid metabolism > biosynthesis > aspartate family > aspartate-derived amino acids > lysine > diaminopimelate decarboxylase (2):
TWI31G0810 TWI79G1570

Identifier: 4.1.2.2.3
Parent bin: Amino acid metabolism > biosynthesis > aspartate family > aspartate-derived amino acids
Child terms with annotated genes: Amino acid metabolism > biosynthesis > aspartate family > aspartate-derived amino acids > lysine > hydroxy-tetrahydrodihydrodipicolinate synthase (2); Amino acid metabolism > biosynthesis > aspartate family > aspartate-derived amino acids > lysine > hydroxy-tetrahydrodihydrodipicolinate reductase (2); Amino acid metabolism > biosynthesis > aspartate family > aspartate-derived amino acids > lysine > LL-diaminopimelate aminotransferase (1); Amino acid metabolism > biosynthesis > aspartate family > aspartate-derived amino acids > lysine > diaminopimelate epimerase (1); Amino acid metabolism > biosynthesis > aspartate family > aspartate-derived amino acids > lysine > diaminopimelate decarboxylase (2)
